# Cell cycle organisation > cytokinesis > cell-plate formation

Organism: Tripterygium wilfordii
Source: MapMan bin assignment (PLAZA 5.0)

Cell cycle organisation > cytokinesis > cell-plate formation > protein kinase (alpha-AURORA/AUR) (2):
TWI34G0679, TWI63G0622

Cell cycle organisation > cytokinesis > cell-plate formation > alpha-AURORA kinase activator (TPXL2/3) (4):
TWI14G1390, TWI39G0763, TWI60G1296, TWI81G0472

Cell cycle organisation > cytokinesis > cell-plate formation > SNARE cell-plate vesicle fusion complex (19):
TWI79G0575, TWI18G0875, TWI09G0170, TWI73G0324, TWI09G1500, TWI74G1429, TWI60G1277, TWI32G0982, TWI31G1120, TWI38G0770, TWI81G0135, TWI75G0501, TWI38G1251, TWI63G1091, TWI53G0231, TWI15G0945, TWI14G0517, TWI15G0917, TWI60G0321

Cell cycle organisation > cytokinesis > cell-plate formation > cell-plate-SNARE assembly protein (SEC11/KEULE) (3):
- TWI59G1481
- TWI60G1373
- TWI81G0120

Cell cycle organisation > cytokinesis > cell-plate formation > cell plate maturation factor (AIR9) (1):
TWI73G0101

Cell cycle organisation > cytokinesis > cell-plate formation > phragmoplastin (DRP1) (8):
TWI14G0171, TWI14G1079, TWI15G1008, TWI23G1300, TWI53G1430, TWI59G0913, TWI81G0096, TWI81G0686

Cell cycle organisation > cytokinesis > cell-plate formation > phragmoplastin-interacting factor (PHIP1) (1):
TWI63G0066

Identifier: 13.4.2
Parent bin: Cell cycle organisation > cytokinesis
Child terms with annotated genes: Cell cycle organisation > cytokinesis > cell-plate formation > protein kinase (alpha-AURORA/AUR) (2); Cell cycle organisation > cytokinesis > cell-plate formation > alpha-AURORA kinase activator (TPXL2/3) (4); Cell cycle organisation > cytokinesis > cell-plate formation > SNARE cell-plate vesicle fusion complex (19); Cell cycle organisation > cytokinesis > cell-plate formation > cell-plate-SNARE assembly protein (SEC11/KEULE) (3); Cell cycle organisation > cytokinesis > cell-plate formation > cell plate maturation factor (AIR9) (1); Cell cycle organisation > cytokinesis > cell-plate formation > phragmoplastin (DRP1) (8); Cell cycle organisation > cytokinesis > cell-plate formation > phragmoplastin-interacting factor (PHIP1) (1)
